DNA replication in Tenacibaculum aiptasiae

Class: Genetic information processing. Proteins placed by automatic annotation (unreviewed entries).

Member: ribonucleoside-diphosphate reductase (EC 1.17.4.1). Genes: F7018_00435 (A0A7J5ARV8)
  a 2'-deoxyribonucleoside 5'-diphosphate + [thioredoxin]-disulfide + H2O = a ribonucleoside 5'-diphosphate + [thioredoxin]-dithiol [RHEA:23252]
Other members. Genes: F7018_00440 (A0A7J5ARW7)
